Pathway: Peptidoglycan biosynthesis - Xanthomonas axonopodis Xac29-1
KEGG pathway xao00550
Organism: Xanthomonas axonopodis Xac29-1 (Prokaryotes > Bacteria > other Gammaproteobacteria > Xanthomonas)
The steps and any description are KEGG's general ones. This genome's genes are matched to them by orthology.
Only part of this genome's gene assignments is listed here.
Class: Metabolism > Glycan biosynthesis and metabolism

Peptidoglycan is a macromolecule made of long aminosugar strands cross-linked by short peptides. It forms the cell wall in bacteria surrounding the cytoplasmic membrane. The glycan strands are typically comprised of repeating N-acetylglucosamine (GlcNAc) and N-acetylmuramic acid (MurNAc) disaccharides. Each MurNAc is linked to a peptide of three to five amino acid residues. Disaccharide subunits are first assembled on the cytoplasmic side of the bacterial membrane on a polyisoprenoid anchor (lipid I and II). Polymerization of disaccharide subunits by transglycosylases and cross-linking of glycan strands by transpeptidases occur on the other side of the membrane. Bacterial cell wall biosynthesis inhibitors form a major class of antibiotics.

## Reactions
* UDP-N-acetyl-alpha-D-glucosamine => UDP-N-acetyl-3-(1-carboxyvinyl)-D-glucosamine. Phosphoenolpyruvate + UDP-N-acetyl-alpha-D-glucosamine <=> UDP-N-acetyl-3-(1-carboxyvinyl)-D-glucosamine + Orthophosphate (R00660, EC 2.5.1.7). Catalysed by UDP-N-acetylglucosamine 1-carboxyvinyltransferase: XAC29_15075.
* UDP-N-acetyl-3-(1-carboxyvinyl)-D-glucosamine => UDP-N-acetylmuramate. UDP-N-acetylmuramate + NAD+ <=> UDP-N-acetyl-3-(1-carboxyvinyl)-D-glucosamine + NADH + H+ (R03191, EC 1.3.1.98). Catalysed by UDP-N-acetylmuramate dehydrogenase: murB (XAC29_09065).
* UDP-N-acetylmuramate => UDP-N-acetylmuramoyl-L-alanine. ATP + UDP-N-acetylmuramate + L-Alanine <=> ADP + Orthophosphate + UDP-N-acetylmuramoyl-L-alanine (R03193, EC 6.3.2.8). Catalysed by UDP-N-acetylmuramate--alanine ligase: murC (XAC29_03980).
* UDP-N-acetylmuramoyl-L-alanyl-gamma-D-glutamyl-L-lysine + D-Alanyl-D-alanine => UDPMurNAc(oyl-L-Ala-D-gamma-Glu-L-Lys-D-Ala-D-Ala). ATP + UDP-N-acetylmuramoyl-L-alanyl-gamma-D-glutamyl-L-lysine + D-Alanyl-D-alanine <=> ADP + Orthophosphate + UDPMurNAc(oyl-L-Ala-D-gamma-Glu-L-Lys-D-Ala-D-Ala) (R04573, EC 6.3.2.10). Catalysed by UDP-N-acetylmuramoyl-tripeptide--D-alanyl-D-alanine ligase: XAC29_03960.
* UDPMurNAc(oyl-L-Ala-D-gamma-Glu-L-Lys-D-Ala-D-Ala) + di-trans,poly-cis-Undecaprenyl phosphate => MurAc(oyl-L-Ala-D-gamma-Glu-L-Lys-D-Ala-D-Ala)-diphospho-undecaprenol. UDPMurNAc(oyl-L-Ala-D-gamma-Glu-L-Lys-D-Ala-D-Ala) + di-trans,poly-cis-Undecaprenyl phosphate <=> UMP + MurAc(oyl-L-Ala-D-gamma-Glu-L-Lys-D-Ala-D-Ala)-diphospho-undecaprenol (R05629, EC 2.7.8.13). Catalysed by phospho-N-acetylmuramoyl-pentapeptide-transferase: mraY (XAC29_03965).
* MurAc(oyl-L-Ala-D-gamma-Glu-L-Lys-D-Ala-D-Ala)-diphospho-undecaprenol => Undecaprenyl-diphospho-N-acetylmuramoyl-(N-acetylglucosamine)-L-alanyl-gamma-D-glutamyl-L-lysyl-D-alanyl-D-alanine. MurAc(oyl-L-Ala-D-gamma-Glu-L-Lys-D-Ala-D-Ala)-diphospho-undecaprenol + UDP-N-acetyl-alpha-D-glucosamine <=> Undecaprenyl-diphospho-N-acetylmuramoyl-(N-acetylglucosamine)-L-alanyl-gamma-D-glutamyl-L-lysyl-D-alanyl-D-alanine + UDP (R05662, EC 2.4.1.227). Catalysed by UDP-N-acetylglucosamine--N-acetylmuramyl-(pentapeptide) pyrophosphoryl-undecaprenol N-acetylglucosamine transferase: murG (XAC29_03975).
* UDP-N-acetylmuramoyl-L-alanyl-D-glutamate => UDP-N-acetylmuramoyl-L-alanyl-gamma-D-glutamyl-meso-2,6-diaminopimelate. ATP + UDP-N-acetylmuramoyl-L-alanyl-D-glutamate + meso-2,6-Diaminoheptanedioate <=> ADP + Orthophosphate + UDP-N-acetylmuramoyl-L-alanyl-gamma-D-glutamyl-meso-2,6-diaminopimelate (R02788, EC 6.3.2.13). Catalysed by UDP-N-acetylmuramoyl-L-alanyl-D-glutamate--2,6-diaminopimelate ligase: murE (XAC29_03955).
* UDP-N-acetylmuramoyl-L-alanyl-gamma-D-glutamyl-meso-2,6-diaminopimelate + D-Alanyl-D-alanine => UDP-N-acetylmuramoyl-L-alanyl-D-glutamyl-6-carboxy-L-lysyl-D-alanyl-D-alanine. ATP + UDP-N-acetylmuramoyl-L-alanyl-gamma-D-glutamyl-meso-2,6-diaminopimelate + D-Alanyl-D-alanine <=> ADP + Orthophosphate + UDP-N-acetylmuramoyl-L-alanyl-D-glutamyl-6-carboxy-L-lysyl-D-alanyl-D-alanine (R04617, EC 6.3.2.10). Catalysed by UDP-N-acetylmuramoyl-tripeptide--D-alanyl-D-alanine ligase: XAC29_03960.
* UDP-N-acetylmuramoyl-L-alanyl-D-glutamyl-6-carboxy-L-lysyl-D-alanyl-D-alanine + di-trans,poly-cis-Undecaprenyl phosphate => Undecaprenyl-diphospho-N-acetylmuramoyl-L-alanyl-D-glutamyl-meso-2,6-diaminopimeloyl-D-alanyl-D-alanine. UDP-N-acetylmuramoyl-L-alanyl-D-glutamyl-6-carboxy-L-lysyl-D-alanyl-D-alanine + di-trans,poly-cis-Undecaprenyl phosphate <=> UMP + Undecaprenyl-diphospho-N-acetylmuramoyl-L-alanyl-D-glutamyl-meso-2,6-diaminopimeloyl-D-alanyl-D-alanine (R05630, EC 2.7.8.13). Catalysed by phospho-N-acetylmuramoyl-pentapeptide-transferase: mraY.
* Undecaprenyl-diphospho-N-acetylmuramoyl-L-alanyl-D-glutamyl-meso-2,6-diaminopimeloyl-D-alanyl-D-alanine => Undecaprenyl-diphospho-N-acetylmuramoyl-(N-acetylglucosamine)-L-alanyl-D-glutamyl-meso-2,6-diaminopimeloyl-D-alanyl-D-alanine. Undecaprenyl-diphospho-N-acetylmuramoyl-L-alanyl-D-glutamyl-meso-2,6-diaminopimeloyl-D-alanyl-D-alanine + UDP-N-acetyl-alpha-D-glucosamine <=> Undecaprenyl-diphospho-N-acetylmuramoyl-(N-acetylglucosamine)-L-alanyl-D-glutamyl-meso-2,6-diaminopimeloyl-D-alanyl-D-alanine + UDP (R05032, EC 2.4.1.227). Catalysed by UDP-N-acetylglucosamine--N-acetylmuramyl-(pentapeptide) pyrophosphoryl-undecaprenol N-acetylglucosamine transferase: murG.
* UDP-N-acetylmuramoyl-L-alanine => UDP-N-acetyl-alpha-D-muramoyl-L-alanyl-L-glutamate. ATP + UDP-N-acetylmuramoyl-L-alanine + L-Glutamate <=> ADP + Orthophosphate + UDP-N-acetyl-alpha-D-muramoyl-L-alanyl-L-glutamate (R12272, EC 6.3.2.53). Catalysed by UDP-N-acetylmuramoyl-L-alanine---L-glutamate ligase: murD (XAC29_14785).
* UDP-N-acetyl-alpha-D-muramoyl-L-alanyl-L-glutamate => UDP-N-acetylmuramoyl-L-alanyl-D-glutamate. ATP + UDP-N-acetyl-alpha-D-muramoyl-L-alanyl-L-glutamate + H2O <=> AMP + Diphosphate + UDP-N-acetylmuramoyl-L-alanyl-D-glutamate (R12271, EC 5.1.1.23). Catalysed by UDP-N-acetyl-alpha-D-muramoyl-L-alanyl-L-glutamate epimerase: XAC29_14790.
* UDP-N-acetyl-3-(1-carboxyvinyl)-D-glucosamine => UDP-N-acetylmuramate. UDP-N-acetylmuramate + NADP+ <=> UDP-N-acetyl-3-(1-carboxyvinyl)-D-glucosamine + NADPH + H+ (R03192, EC 1.3.1.98). Catalysed by UDP-N-acetylmuramate dehydrogenase: murB.
* D-Alanine <=> D-Alanyl-D-alanine. ATP + 2 D-Alanine <=> ADP + Orthophosphate + D-Alanyl-D-alanine (R01150, EC 6.3.2.4). Catalysed by D-alanine-D-alanine ligase: ddl (XAC29_03985).
* trans,trans-Farnesyl diphosphate => di-trans,poly-cis-Undecaprenyl diphosphate. trans,trans-Farnesyl diphosphate + 8 Isopentenyl diphosphate <=> di-trans,poly-cis-Undecaprenyl diphosphate + 8 Diphosphate (R06447, EC 2.5.1.31). Catalysed by undecaprenyl diphosphate synthase: XAC29_07155.
* di-trans,poly-cis-Undecaprenyl diphosphate => di-trans,poly-cis-Undecaprenyl phosphate. di-trans,poly-cis-Undecaprenyl diphosphate + H2O <=> di-trans,poly-cis-Undecaprenyl phosphate + Orthophosphate (R05627, EC 3.6.1.27). Catalysed by undecaprenyl-diphosphatase: XAC29_01050; undecaprenyl-diphosphatase: XAC29_05250.

## Other genes on the map
* XAC29_03950: penicillin-binding protein 3 [K03587; EC 3.4.16.4]
* mtgA (XAC29_15505): monofunctional biosynthetic peptidoglycan transglycosylase [K03814; EC 2.4.99.28]
* XAC29_15810: penicillin-binding protein 1B [K05365; EC 2.4.99.28, 3.4.16.4]
* XAC29_17250: penicillin-binding protein 1A [K05366; EC 2.4.99.28, 3.4.16.4]
* XAC29_03345: penicillin-binding protein 2 [K05515; EC 3.4.16.4]
* XAC29_03375: penicillin-binding protein 6 [K07258; EC 3.4.16.4]
* XAC29_06200: hypothetical protein [K07260; EC 3.4.17.14]
